Biosynthesis of siderophore group nonribosomal peptides - Citrobacter pasteurii
KEGG pathway cpar01053
Organism: Citrobacter pasteurii (Prokaryotes > Bacteria > Enterobacteria > Citrobacter)
Derived from the reference map by orthology, which does not show that the pathway is active here.
Class: Metabolism > Metabolism of terpenoids and polyketides

Reactions:
* Chorismate <=> Isochorismate (R01717, EC 5.4.4.2). Catalysed by isochorismate synthase: CUC49_02750; menaquinone-specific isochorismate synthase: CUC49_11850.
* Isochorismate => (2S,3S)-2,3-Dihydro-2,3-dihydroxybenzoate. Isochorismate + H2O <=> (2S,3S)-2,3-Dihydro-2,3-dihydroxybenzoate + Pyruvate (R03037, EC 3.3.2.1). Catalysed by bifunctional isochorismate lyase / aryl carrier protein: CUC49_02760.
* (2S,3S)-2,3-Dihydro-2,3-dihydroxybenzoate => 2,3-Dihydroxybenzoate. (2S,3S)-2,3-Dihydro-2,3-dihydroxybenzoate + NAD+ <=> 2,3-Dihydroxybenzoate + NADH + H+ (R01505, EC 1.3.1.28). Catalysed by 2,3-dihydro-2,3-dihydroxybenzoate dehydrogenase: CUC49_02765.
* 2,3-Dihydroxybenzoate => Enterochelin. 6 ATP + 3 2,3-Dihydroxybenzoate + 3 L-Serine <=> Enterochelin + 6 AMP + 6 Diphosphate (R07644, EC 6.3.2.14). Catalysed by bifunctional isochorismate lyase / aryl carrier protein: CUC49_02760; enterobactin synthetase component D / holo-[acyl-carrier protein] synthase: CUC49_02700; 2,3-dihydroxybenzoate---[aryl-carrier protein] ligase: entE (CUC49_02755); L-serine---[L-seryl-carrier protein] ligase: entF (CUC49_02720).

Other genes on the map:
* CUC49_02770: proofreading thioesterase EntH [K24147]
